A KEGG organism pathway
Organism: Phaseolus vulgaris (common bean) (Eukaryotes > Plants > Eudicots > Pea family)
Genes are placed on KEGG's reference pathway by orthology. The organism may not use every step.

[Genes]
* 137812005: mitochondrial inner membrane protein OXA1-like [K03217]
* ALB4 (137815212): ALBINO3-like protein 1, chloroplastic [K03217]
* ALB3 (137821107): inner membrane protein PPF-1, chloroplastic isoform X1 [K03217]
* 137831026: mitochondrial inner membrane protein OXA1-like isoform X1 [K03217]
* SECA2 (137823189): protein translocase subunit SECA2, chloroplastic isoform X1 [K03070; EC 7.4.2.8]
* AGY1 (137830157): protein translocase subunit SecA, chloroplastic [K03070; EC 7.4.2.8]
* CPSRP54 (137814594): signal recognition particle subunit SRP54, chloroplastic [K03106; EC 3.6.5.4]
* 137818655: signal recognition particle subunit SRP54 2 [K03106; EC 3.6.5.4]
* 137836047: signal recognition particle subunit SRP54 2-like [K03106; EC 3.6.5.4]
* CPFTSY (137818149): cell division protein FtsY homolog, chloroplastic [K03110]
* 137819718: uncharacterized protein [K10956]
* SCY1 (137820880): preprotein translocase subunit SECY, chloroplastic isoform X1 [K10956]
* 137835264: uncharacterized protein [K10956]
* 137807613: protein transport protein Sec61 subunit beta-like [K09481]
* 137810695: protein transport protein Sec61 subunit beta-like [K09481]
* 137818271: protein transport protein Sec61 subunit beta-like [K09481]
* 137832415: protein transport protein Sec61 subunit beta-like [K09481]
* 137835750: protein transport protein Sec61 subunit beta-like [K09481]
* 137826470: protein transport protein Sec61 subunit gamma [K07342]
* 137832907: protein transport protein Sec61 subunit gamma-like [K07342]
* 137831411: translocation protein sec62 [K12275]
* 137823075: dnaJ protein ERDJ2A-like [K09540]
* 137812762: luminal-binding protein 5 [K09490; EC 5.6.1.10]
* 137812763: luminal-binding protein 5-like [K09490; EC 5.6.1.10]
* 137825693: signal recognition particle 9 kDa protein [K03109]
* 137825334: signal recognition particle 14 kDa protein [K03104]
* 137811582: uncharacterized protein [K03108]
* 137812567: uncharacterized protein [K03107]
* 137837268: signal recognition particle 19 kDa protein-like [K03105]
* 137837269: signal recognition particle 19 kDa protein-like [K03105]
* 137807428: uncharacterized protein [K13431]
* 137820280: uncharacterized protein [K13431]
* 137810560: uncharacterized protein isoform X1 [K12272]
* 137818269: ATPase GET3A [K01551; EC 7.3.2.7, 7.3.-.-]
* 137827683: ATPase GET3B-like [K01551; EC 7.3.2.7, 7.3.-.-]
* 137828386: protein GET4 isoform X1 [K23387]
* 137807619: ubiquitin-like domain-containing protein CIP73 isoform X1 [K23390]
* TPR8 (137824045): uncharacterized protein [K16365]
* 137808529: protein GET1 [K22384]
* 137809668: protein GET1-like isoform X1 [K22384]
* 137807406: uncharacterized protein [K27164]
* 137818795: uncharacterized protein [K27164]
* 137831804: sec-independent protein translocase protein TATA, chloroplastic [K03116]
* APG2 (137827646): sec-independent protein translocase protein TATC, chloroplastic [K03118]
* 137812874: chloroplast processing peptidase-like [K03100; EC 3.4.21.89]
* 137820689: chloroplast processing peptidase-like isoform X1 [K03100; EC 3.4.21.89]
* 137822591: probable thylakoidal processing peptidase 2, chloroplastic [K03100; EC 3.4.21.89]
* 137811560: signal peptidase complex subunit 1-like [K12946; EC 3.4.-.-]
* 137815243: signal peptidase complex subunit 1-like [K12946; EC 3.4.-.-]
* 137824304: signal peptidase complex subunit 2 [K12947; EC 3.4.-.-]
* 137814941: signal peptidase complex subunit 3B-like [K12948; EC 3.4.-.-]
* 137831711: signal peptidase complex subunit 3B [K12948; EC 3.4.-.-]
* 137822765: uncharacterized protein [K13280; EC 3.4.21.89]
* 137836027: uncharacterized protein [K13280; EC 3.4.21.89]
* 137817782: mitochondrial ATP-independent inner membrane protease subunit 1a-like [K09647; EC 3.4.21.-]
* 137835103: mitochondrial ATP-independent inner membrane protease subunit 1a [K09647; EC 3.4.21.-]
* 137825881: uncharacterized protein [K09648; EC 3.4.21.-]

The pathway described above: Protein export - Phaseolus vulgaris (common bean)
KEGG pathway pvu03060
Class: Genetic Information Processing > Folding, sorting and degradation
